# Chlorocyclohexane and chlorobenzene degradation - Domibacillus sp. DTU_2020_1001157_1_SI_ALB_TIR_016
KEGG pathway dom00361
Organism: Domibacillus sp. DTU_2020_1001157_1_SI_ALB_TIR_016 (Prokaryotes > Bacteria > Bacilli > Domibacillus)
Derived from the reference map by orthology, which does not show that the pathway is active here.
Class: Metabolism > Xenobiotics biodegradation and metabolism

[Reactions]
  Chloroacetic acid => Glycolate. Chloroacetic acid + H2O <=> Glycolate + Hydrochloric acid (R05287, EC 3.8.1.2). Catalysed by 2-haloacid dehalogenase: RRU94_25110.
  4-Chlorocatechol => 5-Chloro-2-hydroxymuconic semialdehyde. 4-Chlorocatechol + Oxygen <=> 5-Chloro-2-hydroxymuconic semialdehyde (R05406, EC 1.13.11.2). Catalysed by catechol 2,3-dioxygenase: RRU94_11655.
